S-adenosyl-L-methionine biosynthesis in Pestalotiopsis fici W106-1

Class: Amino-acid biosynthesis. Proteins placed by automatic annotation (unreviewed entries).

Sub-pathway: S-adenosyl-L-methionine from L-methionine
Step 1 of 1: methionine adenosyltransferase (EC 2.5.1.6). Genes: PFICI_01344 (W3XQH3)
  L-methionine + ATP + H2O = S-adenosyl-L-methionine + phosphate + diphosphate [RHEA:21080]

Not placed at a step:
Other members. Genes: PFICI_08183 (W3X3S2)
